1,4-dihydroxy-2-naphthoate biosynthesis in Mycobacterium parmense

Class: Quinol/quinone metabolism. Proteins placed by automatic annotation (unreviewed entries).

Sub-pathway: 1,4-dihydroxy-2-naphthoate from chorismate
Step 2 of 7: 2-succinyl-5-enolpyruvyl-6-hydroxy-3-cyclohexene-1-carboxylic-acid synthase (EC 2.2.1.9). Genes: menD (MPRM_32110, A0A7I7YVV7)
  isochorismate + 2-oxoglutarate + H(+) = 5-enolpyruvoyl-6-hydroxy-2-succinyl-cyclohex-3-ene-1-carboxylate + CO2 [RHEA:25593]
Step 4 of 7: o-succinylbenzoate synthase (EC 4.2.1.113). Genes: menC (MPRM_32130, A0A7I7YXA1)
  (1R,6R)-6-hydroxy-2-succinyl-cyclohexa-2,4-diene-1-carboxylate = 2-succinylbenzoate + H2O [RHEA:10196]
Step 6 of 7: 1,4-dihydroxy-2-naphthoyl-CoA synthase (EC 4.1.3.36). Genes: menB (MPRM_32190, A0A7I7YVN2)
  2-succinylbenzoyl-CoA + H(+) = 1,4-dihydroxy-2-naphthoyl-CoA + H2O [RHEA:26562]
